A KEGG organism pathway
Organism: Pantoea ananatis PA13 (Prokaryotes > Bacteria > Enterobacteria > Pantoea)
The steps and any description are KEGG's general ones. This genome's genes are matched to them by orthology.

Genes
PAGR_g3703: beta-hexosaminidase NahA [K12373; EC 3.2.1.52]
PAGR_g3945: beta-galactosidase LacZ [K01190; EC 3.2.1.23]

This pathway is Other glycan degradation - Pantoea ananatis PA13.
KEGG pathway paq00511
Class: Metabolism > Glycan biosynthesis and metabolism
